One subsystem of EMBL GEMs Tatlockia micdadei ATCC 33218, a genome-scale metabolic model of Tatlockia micdadei ATCC 33218: 5 reactions and 6 genes.
The model file names no subsystems; reactions are grouped by the subsystem or pathway that their identifiers have in BiGG, VMH, KEGG or MetaCyc, so a group may be only a fragment of its pathway.

- L-Glutamine + H2O => L-Glutamate + Ammonium in the periplasm. Glutaminase (EC 6.3.5.5), encoded by WP_045098068.1.
- ATP + L-Glutamate + Ammonium => ADP + L-Glutamine + H+ + Phosphate in the cytosol. Glutamine synthetase (EC 6.3.1.2), encoded by WP_045099366.1.
- L-Glutamine + H2O => L-Glutamate + Ammonium in the cytosol. Glutaminase (EC 6.3.5.5), encoded by WP_045098936.1 or WP_045099138.1.
- L-Glutamate + H+ => 4-Aminobutanoate + CO2 in the cytosol. Glutamate Decarboxylase (EC 4.1.1.15), encoded by WP_045098711.1.
- L-Glutamate + H2O + NAD+ => 2-Oxoglutarate + H+ + NADH + Ammonium in the cytosol. Glutamate dehydrogenase  NAD (EC 1.4.1.4), encoded by WP_045099120.1.

Genes: WP_045099366.1, WP_045098711.1, WP_045099120.1, WP_045098936.1, WP_045099138.1, WP_045098068.1

Subsystem: Glutamate metabolism